# Valine, leucine and isoleucine biosynthesis - Stenomitos frigidus
KEGG pathway sfri00290
Organism: Stenomitos frigidus (Prokaryotes > Bacteria > Cyanobacteriota > Stenomitos)
Genes are placed on KEGG's reference pathway by orthology. The organism may not use every step.
Only part of this genome's gene assignments is listed here.
Class: Metabolism > Amino acid metabolism

Valine/isoleucine biosynthesis, pyruvate => valine / 2-oxobutanoate => isoleucine (module M00019, complete in this genome):
(1) Pyruvate => (S)-2-Acetolactate. (S)-2-Acetolactate + CO2 <=> 2 Pyruvate (R00226, EC 2.2.1.6). Catalysed by acetolactate synthase I/III small subunit: ilvN (RBJ76_20050).
(2) (S)-2-Acetolactate <=> 3-Hydroxy-3-methyl-2-oxobutanoic acid (R05071, EC 1.1.1.86). Catalysed by ketol-acid reductoisomerase: ilvC (RBJ76_17855).
(3) 3-Hydroxy-3-methyl-2-oxobutanoic acid <=> (R)-2,3-Dihydroxy-3-methylbutanoate. (R)-2,3-Dihydroxy-3-methylbutanoate + NADP+ <=> 3-Hydroxy-3-methyl-2-oxobutanoic acid + NADPH + H+ (R04440, EC 1.1.1.86). Catalysed by ketol-acid reductoisomerase: ilvC.
  Alternative to steps 2-3: (S)-2-Acetolactate => (R)-2,3-Dihydroxy-3-methylbutanoate. (R)-2,3-Dihydroxy-3-methylbutanoate + NADP+ <=> (S)-2-Acetolactate + NADPH + H+ (R04439, EC 1.1.1.86). Catalysed by ketol-acid reductoisomerase: ilvC.
(4) (R)-2,3-Dihydroxy-3-methylbutanoate => 3-Methyl-2-oxobutanoic acid. (R)-2,3-Dihydroxy-3-methylbutanoate <=> 3-Methyl-2-oxobutanoic acid + H2O (R04441, EC 4.2.1.9). Catalysed by dihydroxy-acid dehydratase: ilvD (RBJ76_26985).
(5) 3-Methyl-2-oxobutanoic acid => L-Valine. L-Valine + 2-Oxoglutarate <=> 3-Methyl-2-oxobutanoic acid + L-Glutamate (R01214, EC 2.6.1.42). Catalysed by branched-chain amino acid aminotransferase: RBJ76_25370.
(6) New starting compound: 2-Oxobutanoate => (S)-2-Aceto-2-hydroxybutanoate. Pyruvate + 2-Oxobutanoate <=> (S)-2-Aceto-2-hydroxybutanoate + CO2 (R08648, EC 2.2.1.6). Catalysed by acetolactate synthase I/III small subunit: ilvN.
(7) (S)-2-Aceto-2-hydroxybutanoate <=> (R)-3-Hydroxy-3-methyl-2-oxopentanoate (R05069, EC 1.1.1.86). Catalysed by ketol-acid reductoisomerase: ilvC.
(8) (R)-3-Hydroxy-3-methyl-2-oxopentanoate <=> (R)-2,3-Dihydroxy-3-methylpentanoate. (R)-2,3-Dihydroxy-3-methylpentanoate + NADP+ <=> (R)-3-Hydroxy-3-methyl-2-oxopentanoate + NADPH + H+ (R05068, EC 1.1.1.86). Catalysed by ketol-acid reductoisomerase: ilvC.
(9) (R)-2,3-Dihydroxy-3-methylpentanoate => (S)-3-Methyl-2-oxopentanoic acid. (R)-2,3-Dihydroxy-3-methylpentanoate <=> (S)-3-Methyl-2-oxopentanoic acid + H2O (R05070, EC 4.2.1.9). Catalysed by dihydroxy-acid dehydratase: ilvD.
(10) (S)-3-Methyl-2-oxopentanoic acid => L-Isoleucine. L-Isoleucine + 2-Oxoglutarate <=> (S)-3-Methyl-2-oxopentanoic acid + L-Glutamate (R02199, EC 2.6.1.42). Catalysed by branched-chain amino acid aminotransferase: RBJ76_25370.

Leucine biosynthesis, 2-oxoisovalerate => 2-oxoisocaproate (module M00432, complete in this genome):
(1) 3-Methyl-2-oxobutanoic acid + Acetyl-CoA => alpha-Isopropylmalate. alpha-Isopropylmalate + CoA <=> Acetyl-CoA + 3-Methyl-2-oxobutanoic acid + H2O (R01213, EC 2.3.3.13). Catalysed by 2-isopropylmalate synthase: cimA (RBJ76_12840).
(2) alpha-Isopropylmalate <=> (2R,3S)-3-Isopropylmalate. alpha-Isopropylmalate <=> 2-Isopropylmaleate + H2O (R03968, EC 4.2.1.33). Catalysed by 3-isopropylmalate/(R)-2-methylmalate dehydratase large subunit: leuC (RBJ76_02910); 3-isopropylmalate/(R)-2-methylmalate dehydratase small subunit: leuD (RBJ76_24350). Then: (2R,3S)-3-Isopropylmalate <=> 2-Isopropylmaleate + H2O (R04001, EC 4.2.1.33). Catalysed by 3-isopropylmalate/(R)-2-methylmalate dehydratase large subunit: leuC; 3-isopropylmalate/(R)-2-methylmalate dehydratase small subunit: leuD.
(3) (2R,3S)-3-Isopropylmalate => 4-Methyl-2-oxopentanoate. (2R,3S)-3-Isopropylmalate + NAD+ <=> (2S)-2-Isopropyl-3-oxosuccinate + NADH + H+ (R04426, EC 1.1.1.85). Catalysed by 3-isopropylmalate dehydrogenase: leuB (RBJ76_16440). Then: 4-Methyl-2-oxopentanoate + CO2 <=> (2S)-2-Isopropyl-3-oxosuccinate (R01652). Non-enzymatic.

Isoleucine biosynthesis, pyruvate => 2-oxobutanoate (module M00535, partly present):
(1) Pyruvate => (R)-2-Methylmalate. Reaction R07399.
(2) (R)-2-Methylmalate => 2-Methylmaleate. (R)-2-Methylmalate <=> 2-Methylmaleate + H2O (R03896, EC 4.2.1.35). Catalysed by 3-isopropylmalate/(R)-2-methylmalate dehydratase large subunit: leuC; 3-isopropylmalate/(R)-2-methylmalate dehydratase small subunit: leuD.
(3) 2-Methylmaleate => D-erythro-3-Methylmalate. 2-Methylmaleate + H2O <=> D-erythro-3-Methylmalate (R03898, EC 4.2.1.35). Catalysed by 3-isopropylmalate/(R)-2-methylmalate dehydratase large subunit: leuC; 3-isopropylmalate/(R)-2-methylmalate dehydratase small subunit: leuD.
(4) D-erythro-3-Methylmalate => 2-Oxobutanoate. 2-Oxobutanoate + CO2 + NADH + H+ <=> D-erythro-3-Methylmalate + NAD+ (R00994, EC 1.1.1.85). Catalysed by 3-isopropylmalate dehydrogenase: leuB.

Further reactions:
  L-Leucine <=> 4-Methyl-2-oxopentanoate. L-Leucine + 2-Oxoglutarate <=> 4-Methyl-2-oxopentanoate + L-Glutamate (R01090, EC 2.6.1.42). Catalysed by branched-chain amino acid aminotransferase: RBJ76_25370.

Modules complete in this genome:
  Valine/isoleucine biosynthesis, pyruvate => valine / 2-oxobutanoate => isoleucine (M00019)
  Leucine biosynthesis, 2-oxoisovalerate => 2-oxoisocaproate (M00432)
